Biosynthesis of various plant secondary metabolites - Gloeomargaritales cyanobacterium VI4D9
KEGG pathway gcy00999
Organism: Gloeomargaritales cyanobacterium VI4D9 (Prokaryotes > Bacteria > Cyanobacteriota > unclassified Gloeomargaritales)
The steps and any description are KEGG's general ones. This genome's genes are matched to them by orthology.
Only part of this genome's gene assignments is listed here.
Class: Metabolism > Biosynthesis of other secondary metabolites

[Reactions]
L-Methionine => S-Adenosyl-L-methionine. Orthophosphate + Diphosphate + S-Adenosyl-L-methionine <=> ATP + L-Methionine + H2O (R00177, EC 2.5.1.6). Catalysed by S-adenosylmethionine synthetase: metK (LQF76_12380).
